Protein lipoylation via endogenous pathway in Sphingobium fluviale

Class: Protein modification. Proteins placed by automatic annotation (unreviewed entries).

Sub-pathway: protein N(6)-(lipoyl)lysine from octanoyl-[acyl-carrier-protein]
Step 1 of 2: lipoyl(octanoyl) transferase (EC 2.3.1.181). Genes: lipB (EQG66_01910, A0A4Q1KNF2)
  octanoyl-[ACP] + L-lysyl-[protein] = N(6)-octanoyl-L-lysyl-[protein] + holo-[ACP] + H(+) [RHEA:17665]
Step 2 of 2: lipoyl synthase (EC 2.8.1.8). Genes: lipA (EQG66_12105, A0A4Q1KH83)
  [[Fe-S] cluster scaffold protein carrying a second [4Fe-4S](2+) cluster] + N(6)-octanoyl-L-lysyl-[protein] + 2 oxidized [2Fe-2S]-[ferredoxin] + 2 S-adenosyl-L-methionine + 4 H(+) = [[Fe-S] cluster scaffold protein] + N(6)-[(R)-dihydrolipoyl]-L-lysyl-[protein] + 4 Fe(3+) + 2 hydrogen sulfide + 2 5'-deoxyadenosine + 2 L-methionine + 2 reduced [2Fe-2S]-[ferredoxin] [RHEA:16585]
